Organism: Durio zibethinus
Source: MapMan bin assignment (PLAZA 5.0)

Genes assigned to this bin (1):
- Duzib151G0189

MapMan bin: Cell wall organisation > pectin > homogalacturonan > biosynthesis > GAUT1:GAUT7 galacturonosyltransferase heterodimer > component GAUT7
Identifier: 21.3.1.1.1.2
Parent bin: Cell wall organisation > pectin > homogalacturonan > biosynthesis > GAUT1:GAUT7 galacturonosyltransferase heterodimer
